D-glucarate degradation in Thalassospira alkalitolerans

Class: Carbohydrate acid metabolism. Proteins placed by automatic annotation (unreviewed entries).

Sub-pathway: 2,5-dioxopentanoate from D-glucarate
Step 2 of 2: 5-dehydro-4-deoxyglucarate dehydratase (EC 4.2.1.41). Genes: TALK_11845 (A0A1Y2LAQ7)
  5-dehydro-4-deoxy-D-glucarate + H(+) = 2,5-dioxopentanoate + CO2 + H2O [RHEA:24608]
